Organism: Anatilimnocola aggregata. Proteins placed by automatic annotation (unreviewed entries).

Sub-pathway: UDP from UMP (UMPK route)
Step 1 of 1: UMP kinase (EC 2.7.4.22). Genes: pyrH (ETAA8_44770, A0A517YGM3)
  UMP + ATP = UDP + ADP [RHEA:24400]

Sub-pathway: CTP from UDP
Step 2 of 2: CTP synthase (glutamine hydrolyzing) (EC 6.3.4.2). Genes: pyrG (ETAA8_66050, A0A517YMJ2)
  UTP + L-glutamine + ATP + H2O = CTP + L-glutamate + ADP + phosphate + 2 H(+) [RHEA:26426]
  L-glutamine + H2O = L-glutamate + NH4(+) [RHEA:15889]
  UTP + NH4(+) + ATP = CTP + ADP + phosphate + 2 H(+) [RHEA:16597]

Pathway: CTP biosynthesis via de novo pathway (pyrimidine metabolism) in Anatilimnocola aggregata.
